Aminoacyl-tRNA biosynthesis in unclassified Oscillibacter (metagenomic species pangenome msp_0874)
Subsystem of Gut microbiome atlas model msp_0874, a genome-scale metabolic model of unclassified Oscillibacter (metagenomic species pangenome msp_0874). It holds 18 reactions.
The model file names no subsystems; reactions are grouped by the subsystem or pathway that their identifiers have in BiGG, VMH, KEGG or MetaCyc, so a group may be only a fragment of its pathway.

1. L-Tyrosine:tRNA(Tyr) ligase (AMP-forming) (rxn06280), EC 6.1.1.1
   ATP + H+ + L-Tyrosine + tRNA(Tyr) → PPi + AMP + L-Tyrosyl-tRNA(Tyr)  (cytosol)

2. L-Alanine:tRNA(Ala) ligase (AMP-forming) (rxn06300), EC 6.1.1.7
   ATP + L-Alanine + H+ + tRNA(Ala) → PPi + AMP + L-Alanyl-tRNA  (cytosol)

3. L-Arginine:tRNA(Arg) ligase (AMP-forming) (rxn06432), EC 6.1.1.19
   ATP + L-Arginine + H+ + tRNA(Arg) → PPi + AMP + L-Arginyl-tRNA  (cytosol)

4. L-Asparagine:tRNA(Asn) ligase (AMP-forming) (rxn06434), EC 6.1.1.22
   ATP + H+ + L-Asparagine + tRNA(Asn) → PPi + AMP + Asn-tRNA(Asn)  (cytosol)

5. L-Cysteine:tRNA(Cys) ligase (AMP-forming) (rxn06435), EC 6.1.1.16
   ATP + H+ + L-Cysteine + tRNA(Cys) → PPi + AMP + L-Cysteinyl-tRNA(Cys)  (cytosol)

6. L-Glutamine:tRNA(Gln) ligase (AMP-forming) (rxn06437), EC 6.1.1.18
   ATP + L-Glutamine + H+ + tRNA(Gln) → PPi + AMP + Gln-tRNA(Gln)  (cytosol)

7. Glycine:tRNA(Gly) ligase (AMP-forming) (rxn06438), EC 6.1.1.14
   ATP + Glycine + H+ + tRNA(Gly) → PPi + AMP + Glycyl-tRNA(Gly)  (cytosol)

8. L-Histidine:tRNA(His) ligase (AMP-forming) (rxn06439), EC 6.1.1.21
   ATP + H+ + L-Histidine + tRNA(His) → PPi + AMP + L-Histidyl-tRNA(His)  (cytosol)

9. L-Isoleucine:tRNA(Ile) ligase (AMP-forming) (rxn06440), EC 6.1.1.5
   ATP + H+ + L-Isoleucine + tRNA(Ile) → PPi + AMP + L-Isoleucyl-tRNA(Ile)  (cytosol)

10. L-Leucine:tRNA(Leu) ligase (AMP-forming) (rxn06441), EC 6.1.1.4
   ATP + H+ + L-Leucine + tRNA(Leu) → PPi + AMP + L-Leucyl-tRNA  (cytosol)

11. L-Methionine:tRNAMet ligase (AMP-forming) (rxn06443), EC 6.1.1.10
   ATP + L-Methionine + H+ + tRNA(Met) → PPi + AMP + L-Methionyl-tRNA  (cytosol)

12. L-Phenylalanine:tRNA(Ala) ligase (AMP-forming) (rxn06444), EC 6.1.1.20
   ATP + L-Phenylalanine + H+ + tRNA(Phe) → PPi + AMP + L-Phenylalanyl-tRNA(Phe)  (cytosol)

13. L-Proline:tRNA(Pro) ligase (AMP-forming) (rxn06445), EC 6.1.1.15
   ATP + H+ + L-Proline + tRNA(Pro) → PPi + AMP + L-Prolyl-tRNA(Pro)  (cytosol)

14. L-Serine:tRNA(Ser) ligase (AMP-forming) (rxn06446), EC 6.1.1.11
   ATP + L-Serine + tRNA(Ser) → PPi + AMP + L-Seryl-tRNA(Ser)  (cytosol)

15. L-Threonine:tRNA(Thr) ligase (AMP-forming) (rxn06447), EC 6.1.1.3
   ATP + L-Threonine + tRNA(Thr) → PPi + AMP + L-Threonyl-tRNA(Thr)  (cytosol)

16. L-Tryptophan -tRNA(Trp) ligase (AMP-forming) (rxn06448), EC 6.1.1.2
   ATP + L-Tryptophan + H+ + tRNA(Trp) → PPi + AMP + L-Tryptophanyl-tRNA(Trp)  (cytosol)

17. L-Valine:tRNAVal ligase (AMP-forming) (rxn06449), EC 6.1.1.9
   ATP + H+ + L-Valine + tRNA(Val) → PPi + AMP + L-Valyl-tRNA(Val)  (cytosol)

18. L-Aspartate:tRNA(Asp) ligase (AMP-forming) (rxn06936), EC 6.1.1.12, 6.1.1.23
   ATP + L-Aspartate + H+ + tRNA(Asp) → PPi + AMP + L-Aspartyl-tRNA(Asp)  (cytosol)